One subsystem of EMBL GEMs Cellulomonas cellasea DSM 20118, a genome-scale metabolic model of Cellulomonas cellasea DSM 20118: 5 reactions and 5 genes.
The model file names no subsystems; reactions are grouped by the subsystem or pathway that their identifiers have in BiGG, VMH, KEGG or MetaCyc, so a group may be only a fragment of its pathway.

reaction | equation | compartment | EC | gene rule | PMID
Murein L,D-endopeptidase (murein5px3p) (periplasm) | H2O + Two disacharide linked murein units, pentapeptide corsslinked tripeptide (A2pm->A2pm) (middle of chain) → Two linked disacharide pentapeptide and tripeptide murein units (uncrosslinked, middle of chain) | periplasm | - | WP_034627234.1 or WP_034628129.1 or WP_084142406.1 | -
Murein lytic transglycosylase (murein4p3p) (periplasm) | Two linked disacharide tetrapeptide and tripeptide murein units (uncrosslinked, middle of chain) → N-Acetyl-D-glucosamine(anhydrous)N-Acetylmuramyl-tripeptide + N-Acetyl-D-glucosamine(anhydrous)N-Acetylmuramyl-tetrapeptide | periplasm | - | WP_084142873.1 | -
N-Acetyl-D-glucosamine(anhydrous)N-Acetylmuramyl-tripeptide amidase (periplasm) | N-Acetyl-D-glucosamine(anhydrous)N-Acetylmuramyl-tripeptide + H2O → L-alanine-D-glutamate-meso-2,6-diaminoheptanedioate + N-Acetyl-D-glucosamine(anhydrous)N-Acetylmuramic acid | periplasm | - | WP_052103385.1 | -
N-Acetyl-D-glucosamine(anhydrous)N-Acetylmuramyl-tetrapeptide amidase (periplasm) | N-Acetyl-D-glucosamine(anhydrous)N-Acetylmuramyl-tetrapeptide + H2O → L-alanine-D-glutamate-meso-2,6-diaminoheptanedioate-D-alanine + N-Acetyl-D-glucosamine(anhydrous)N-Acetylmuramic acid | periplasm | - | WP_052103385.1 | -
Tetrapeptide L,D-carboxypeptidase (periplasm) | L-alanine-D-glutamate-meso-2,6-diaminoheptanedioate-D-alanine + H2O → L-alanine-D-glutamate-meso-2,6-diaminoheptanedioate + D-Alanine | periplasm | - | - | -

Genes: WP_052103385.1, WP_034627234.1, WP_034628129.1, WP_084142406.1, WP_084142873.1

Subsystem: Murein Recycling